Organism: Homo sapiens

Predicted complexes listed under this subunit:
SACK1A, PIM3, SDCBP2 [hu.MAP3]

Subunit: FAM83A